# Nucleotide metabolism > purines > catabolism > NSH1-NSH2 nucleoside hydrolase heterodimer > component NSH2

Organism: Oryza alta
Source: MapMan bin assignment (PLAZA 5.0)

Genes assigned to this bin (1):
- GWHGAZTO074819

Identifier: 6.1.5.3.2
Parent bin: Nucleotide metabolism > purines > catabolism > NSH1-NSH2 nucleoside hydrolase heterodimer
